Organism: Cryobacterium frigoriphilum. Proteins placed by automatic annotation (unreviewed entries).

Member: D-alanine--D-alanine ligase (EC 6.3.2.4). Genes: ddl (E3T55_14550, A0A4R8ZVY6), ddl (E3T55_02385, A0A4R9AAQ8)
  2 D-alanine + ATP = D-alanyl-D-alanine + ADP + phosphate + H(+) [RHEA:11224]
Member: UDP-N-acetylmuramate dehydrogenase (EC 1.3.1.98). Genes: murB (E3T55_03510, A0A4R9A9F2)
  UDP-N-acetyl-alpha-D-muramate + NADP(+) = UDP-N-acetyl-3-O-(1-carboxyvinyl)-alpha-D-glucosamine + NADPH + H(+) [RHEA:12248]
Member: glutamate racemase (EC 5.1.1.3). Genes: murI (E3T55_08985, A0A4R9A227)
  L-glutamate = D-glutamate [RHEA:12813]
Member: UDP-N-acetylmuramoyl-L-alanine--D-glutamate ligase (EC 6.3.2.9). Genes: murD (E3T55_08060, A0A4R9A2S6)
  UDP-N-acetyl-alpha-D-muramoyl-L-alanine + D-glutamate + ATP = UDP-N-acetyl-alpha-D-muramoyl-L-alanyl-D-glutamate + ADP + phosphate + H(+) [RHEA:16429]
Member: UDP-N-acetylglucosamine 1-carboxyvinyltransferase (EC 2.5.1.7). Genes: murA (E3T55_02400, A0A4R9ABB9)
  phosphoenolpyruvate + UDP-N-acetyl-alpha-D-glucosamine = UDP-N-acetyl-3-O-(1-carboxyvinyl)-alpha-D-glucosamine + phosphate [RHEA:18681]
Member: UDP-N-acetylmuramate--L-alanine ligase (EC 6.3.2.8). Genes: murC (E3T55_08075, A0A4R9A2W3)
  UDP-N-acetyl-alpha-D-muramate + L-alanine + ATP = UDP-N-acetyl-alpha-D-muramoyl-L-alanine + ADP + phosphate + H(+) [RHEA:23372]
Member: UDP-N-acetylmuramoyl-tripeptide--D-alanyl-D-alanine ligase (EC 6.3.2.10). Genes: murF (E3T55_08050, A0A4R9A2V9)
  D-alanyl-D-alanine + UDP-N-acetyl-alpha-D-muramoyl-L-alanyl-gamma-D-glutamyl-meso-2,6-diaminopimelate + ATP = UDP-N-acetyl-alpha-D-muramoyl-L-alanyl-gamma-D-glutamyl-meso-2,6-diaminopimeloyl-D-alanyl-D-alanine + ADP + phosphate + H(+) [RHEA:28374]
Member: phospho-N-acetylmuramoyl-pentapeptide-transferase (EC 2.7.8.13). Genes: mraY (E3T55_08055, A0A4R9A336)
  UDP-N-acetyl-alpha-D-muramoyl-L-alanyl-gamma-D-glutamyl-meso-2,6-diaminopimeloyl-D-alanyl-D-alanine + di-trans,octa-cis-undecaprenyl phosphate = di-trans,octa-cis-undecaprenyl diphospho-N-acetyl-alpha-D-muramoyl-L-alanyl-D-glutamyl-meso-2,6-diaminopimeloyl-D-alanyl-D-alanine + UMP [RHEA:28386]
Member: undecaprenyldiphospho-muramoylpentapeptide beta-N-acetylglucosaminyltransferase (EC 2.4.1.227). Genes: murG (E3T55_08070, A0A4R9A3B0)
  di-trans,octa-cis-undecaprenyl diphospho-N-acetyl-alpha-D-muramoyl-L-alanyl-D-glutamyl-meso-2,6-diaminopimeloyl-D-alanyl-D-alanine + UDP-N-acetyl-alpha-D-glucosamine = di-trans,octa-cis-undecaprenyl diphospho-[N-acetyl-alpha-D-glucosaminyl-(1->4)]-N-acetyl-alpha-D-muramoyl-L-alanyl-D-glutamyl-meso-2,6-diaminopimeloyl-D-alanyl-D-alanine + UDP + H(+) [RHEA:31227]
Member: lipid II isoglutaminyl synthase (glutamine-hydrolyzing) (EC 6.3.5.13); glutaminase (EC 3.5.1.2). Genes: gatD (E3T55_07430, A0A4R9A3T0)
  beta-D-GlcNAc-(1->4)-Mur2Ac(oyl-L-Ala-gamma-D-Glu-L-Lys-D-Ala-D-Ala)-di-trans,octa-cis-undecaprenyl diphosphate + L-glutamine + ATP + H2O = beta-D-GlcNAc-(1->4)-Mur2Ac(oyl-L-Ala-D-isoglutaminyl-L-Lys-D-Ala-D-Ala)-di-trans,octa-cis-undecaprenyl diphosphate + L-glutamate + ADP + phosphate + H(+) [RHEA:57928]
  L-glutamine + H2O = L-glutamate + NH4(+) [RHEA:15889]
Member: lipid II isoglutaminyl synthase (glutamine-hydrolyzing) (EC 6.3.5.13). Genes: murT (E3T55_07425, A0A4R9A3J3)
  beta-D-GlcNAc-(1->4)-Mur2Ac(oyl-L-Ala-gamma-D-Glu-L-Lys-D-Ala-D-Ala)-di-trans,octa-cis-undecaprenyl diphosphate + L-glutamine + ATP + H2O = beta-D-GlcNAc-(1->4)-Mur2Ac(oyl-L-Ala-D-isoglutaminyl-L-Lys-D-Ala-D-Ala)-di-trans,octa-cis-undecaprenyl diphosphate + L-glutamate + ADP + phosphate + H(+) [RHEA:57928]
  beta-D-GlcNAc-(1->4)-Mur2Ac(oyl-L-Ala-gamma-D-O-P-Glu-L-Lys-D-Ala-D-Ala)-di-trans,octa-cis-undecaprenyl diphosphate + NH4(+) = beta-D-GlcNAc-(1->4)-Mur2Ac(oyl-L-Ala-D-isoglutaminyl-L-Lys-D-Ala-D-Ala)-di-trans,octa-cis-undecaprenyl diphosphate + phosphate + H(+) [RHEA:57932]
  beta-D-GlcNAc-(1->4)-Mur2Ac(oyl-L-Ala-gamma-D-Glu-L-Lys-D-Ala-D-Ala)-di-trans,octa-cis-undecaprenyl diphosphate + ATP = beta-D-GlcNAc-(1->4)-Mur2Ac(oyl-L-Ala-gamma-D-O-P-Glu-L-Lys-D-Ala-D-Ala)-di-trans,octa-cis-undecaprenyl diphosphate + ADP [RHEA:59488]
Other members. Genes: murE (E3T55_08045, A0A4R9A2U9)

Pathway: peptidoglycan biosynthesis (cell wall biogenesis) in Cryobacterium frigoriphilum.
